Organism: Allium sativum
Source: MapMan bin assignment (PLAZA 5.0)

Pseudouridine synthase component Nap57/CBF5 (4):
Asa2G03349, Asa4G05585, Asa4G06437, Asa5G04416

Core component Gar1 (2):
Asa6G04933, Asa6G04934

Core component Nop10 (3):
Asa0G02123, Asa4G05606, Asa7G07243

Non-core component Nhp2/Naf1 (1):
Asa6G00311

MapMan bin: Protein biosynthesis > ribosome biogenesis > rRNA biosynthesis > post-transcriptional rRNA modification > pseudouridylation > H/ACA small nucleolar ribonucleoprotein (snoRNP) rRNA pseudouridylation complex
Identifier: 17.1.1.2.2.1
Parent bin: Protein biosynthesis > ribosome biogenesis > rRNA biosynthesis > post-transcriptional rRNA modification > pseudouridylation
Child terms with annotated genes: Protein biosynthesis > ribosome biogenesis > rRNA biosynthesis > post-transcriptional rRNA modification > pseudouridylation > H/ACA small nucleolar ribonucleoprotein (snoRNP) rRNA pseudouridylation complex > pseudouridine synthase component Nap57/CBF5 (4); Protein biosynthesis > ribosome biogenesis > rRNA biosynthesis > post-transcriptional rRNA modification > pseudouridylation > H/ACA small nucleolar ribonucleoprotein (snoRNP) rRNA pseudouridylation complex > core component Gar1 (2); Protein biosynthesis > ribosome biogenesis > rRNA biosynthesis > post-transcriptional rRNA modification > pseudouridylation > H/ACA small nucleolar ribonucleoprotein (snoRNP) rRNA pseudouridylation complex > core component Nop10 (3); Protein biosynthesis > ribosome biogenesis > rRNA biosynthesis > post-transcriptional rRNA modification > pseudouridylation > H/ACA small nucleolar ribonucleoprotein (snoRNP) rRNA pseudouridylation complex > non-core component Nhp2/Naf1 (1)
